1-deoxy-D-xylulose 5-phosphate biosynthesis in Arcanobacterium buesumense

Class: Metabolic intermediate biosynthesis. Proteins placed by automatic annotation (unreviewed entries).

Sub-pathway: 1-deoxy-D-xylulose 5-phosphate from D-glyceraldehyde 3-phosphate and pyruvate
Step 1 of 1: 1-deoxy-D-xylulose-5-phosphate synthase (EC 2.2.1.7). Genes: dxs (HC352_03775, A0A6H2EL58)
  D-glyceraldehyde 3-phosphate + pyruvate + H(+) = 1-deoxy-D-xylulose 5-phosphate + CO2 [RHEA:12605]
